Teichoic acid biosynthesis - Thermoanaerobacter italicus
KEGG pathway tit00552
Organism: Thermoanaerobacter italicus (Prokaryotes > Bacteria > Clostridia > Thermoanaerobacter)
The steps and any description are KEGG's general ones. This genome's genes are matched to them by orthology.
Class: Metabolism > Glycan biosynthesis and metabolism

Reactions:
  di-trans,poly-cis-Undecaprenyl diphosphate => di-trans,poly-cis-Undecaprenyl phosphate. di-trans,poly-cis-Undecaprenyl diphosphate + H2O <=> di-trans,poly-cis-Undecaprenyl phosphate + Orthophosphate (R05627, EC 3.6.1.27). Catalysed by undecaprenyl-diphosphatase: Thit_0956.
  UDP-N-acetyl-D-glucosamine + di-trans,poly-cis-Undecaprenyl phosphate => N-Acetyl-alpha-D-glucosaminyl-diphospho-ditrans,octacis-undecaprenol. UDP-N-acetyl-D-glucosamine + di-trans,poly-cis-Undecaprenyl phosphate <=> N-Acetyl-alpha-D-glucosaminyl-diphospho-ditrans,octacis-undecaprenol + UMP (R12859, EC 2.7.8.33). Catalysed by UDP-GlcNAc:undecaprenyl-phosphate/decaprenyl-phosphate GlcNAc-1-phosphate transferase: Thit_0132.
  N-Acetyl-alpha-D-glucosaminyl-diphospho-ditrans,octacis-undecaprenol + UDP-N-acetyl-D-mannosamine => N-Acetyl-beta-D-mannosaminyl-(1->4)-N-acetyl-alpha-D-glucosaminyl-diphospho-ditrans,octacis-undecaprenol. UDP-N-acetyl-D-mannosamine + N-Acetyl-alpha-D-glucosaminyl-diphospho-ditrans,octacis-undecaprenol <=> N-Acetyl-beta-D-mannosaminyl-(1->4)-N-acetyl-alpha-D-glucosaminyl-diphospho-ditrans,octacis-undecaprenol + UDP (R06129, EC 2.4.1.187). Catalysed by N-acetylglucosaminyldiphosphoundecaprenol N-acetyl-beta-D-mannosaminyltransferase: Thit_1850.

Other genes on the map:
  Thit_0029: cell envelope-related transcriptional attenuator [K01005; EC 2.7.8.-]
  Thit_0858: cell envelope-related transcriptional attenuator [K01005; EC 2.7.8.-]
